Organism: Oxalicibacterium faecigallinarum. Proteins placed by automatic annotation (unreviewed entries).

Member: tRNA (guanine(46)-N(7))-methyltransferase (EC 2.1.1.33). Genes: trmB (GCM10008066_23450, A0A8J3F203)
  guanosine(46) in tRNA + S-adenosyl-L-methionine = N(7)-methylguanosine(46) in tRNA + S-adenosyl-L-homocysteine [RHEA:42708]

Pathway: N(7)-methylguanine-tRNA biosynthesis (trna modification) in Oxalicibacterium faecigallinarum.
